Organism: Leeuwenhoekiella nanhaiensis. Proteins placed by automatic annotation (unreviewed entries).

Other members. Genes: CJ305_16040 (A0A2G1VNC7)

Pathway: dimethylallyl diphosphate biosynthesis (isoprenoid biosynthesis) in Leeuwenhoekiella nanhaiensis.
